MapMan bin: Cell division > DNA replication > organelle machinery > DNA gyrase complex
Species: Solanum tuberosum
Database: MapMan bin assignment (Mercator4 v7, UniTato)
Identifier: 12.1.6.3
Parent bin: Cell division > DNA replication > organelle machinery
Child terms with annotated genes: Cell division > DNA replication > organelle machinery > DNA gyrase complex > subunit A (1); Cell division > DNA replication > organelle machinery > DNA gyrase complex > subunit B (1)

Cell division > DNA replication > organelle machinery > DNA gyrase complex > subunit A (1):
- Soltu.DM.01G036080

Cell division > DNA replication > organelle machinery > DNA gyrase complex > subunit B (1):
Soltu.DM.12G016130
